# Fatty acid degradation - Portunus trituberculatus (swimming crab)
KEGG pathway ptru00071
Organism: Portunus trituberculatus (swimming crab) (Eukaryotes > Animals > other Arthropods > Crustaceans)
Projected from a reference pathway through KEGG orthologs, so not all of it need apply to this organism.
Class: Metabolism > Lipid metabolism

beta-Oxidation (module M00087, complete in this genome)
1) Palmitoyl-CoA => trans-Hexadec-2-enoyl-CoA. Palmitoyl-CoA + FAD <=> trans-Hexadec-2-enoyl-CoA + FADH2 (R01279, EC 1.3.3.6, 1.3.8.7, 1.3.8.8, 1.3.8.9). Catalysed by acyl-CoA oxidase: Acox3 (123512075), 123512291, ACOX1 (123513096), 123513167; acyl-CoA dehydrogenase: 123508810, 123508907; long-chain-acyl-CoA dehydrogenase: 123503282; very long chain acyl-CoA dehydrogenase: Acadvl (123513027).
2) trans-Hexadec-2-enoyl-CoA <=> (S)-3-Hydroxyhexadecanoyl-CoA. (S)-3-Hydroxyhexadecanoyl-CoA <=> trans-Hexadec-2-enoyl-CoA + H2O (R04738, EC 4.2.1.17). Catalysed by enoyl-CoA hydratase: Echs1 (123499697).
3) (S)-3-Hydroxyhexadecanoyl-CoA <=> 3-Oxopalmitoyl-CoA. (S)-3-Hydroxyhexadecanoyl-CoA + NAD+ <=> 3-Oxopalmitoyl-CoA + NADH + H+ (R04737, EC 1.1.1.35). Catalysed by 3-hydroxyacyl-CoA dehydrogenase: 123510531.
4) 3-Oxopalmitoyl-CoA <=> Tetradecanoyl-CoA + Acetyl-CoA. Tetradecanoyl-CoA + Acetyl-CoA <=> CoA + 3-Oxopalmitoyl-CoA (R03991, EC 2.3.1.16). Catalysed by acetyl-CoA acyltransferase 2: yip2 (123507665); acetyl-CoA acyltransferase: Mtpbeta (123506794).
5) Tetradecanoyl-CoA => trans-Tetradec-2-enoyl-CoA. Tetradecanoyl-CoA + FAD <=> trans-Tetradec-2-enoyl-CoA + FADH2 (R03990, EC 1.3.3.6, 1.3.8.7, 1.3.8.8, 1.3.8.9). Catalysed by acyl-CoA oxidase: Acox3, 123512291, ACOX1, 123513167; acyl-CoA dehydrogenase: 123508810, 123508907; long-chain-acyl-CoA dehydrogenase: 123503282; very long chain acyl-CoA dehydrogenase: Acadvl.
6) trans-Tetradec-2-enoyl-CoA <=> (S)-3-Hydroxytetradecanoyl-CoA. (S)-3-Hydroxytetradecanoyl-CoA <=> trans-Tetradec-2-enoyl-CoA + H2O (R04740, EC 4.2.1.17). Catalysed by enoyl-CoA hydratase: Echs1.
7) (S)-3-Hydroxytetradecanoyl-CoA <=> 3-Oxotetradecanoyl-CoA. (S)-3-Hydroxytetradecanoyl-CoA + NAD+ <=> 3-Oxotetradecanoyl-CoA + NADH (R04739, EC 1.1.1.35). Catalysed by 3-hydroxyacyl-CoA dehydrogenase: 123510531.
8) 3-Oxotetradecanoyl-CoA <=> Lauroyl-CoA + Acetyl-CoA. Lauroyl-CoA + Acetyl-CoA <=> CoA + 3-Oxotetradecanoyl-CoA (R03858, EC 2.3.1.16). Catalysed by acetyl-CoA acyltransferase 2: yip2; acetyl-CoA acyltransferase: Mtpbeta.
9) Lauroyl-CoA => 2-trans-Dodecenoyl-CoA. Lauroyl-CoA + FAD <=> 2-trans-Dodecenoyl-CoA + FADH2 (R03857, EC 1.3.3.6, 1.3.8.7, 1.3.8.8). Catalysed by acyl-CoA oxidase: Acox3, 123512291, ACOX1, 123513167; acyl-CoA dehydrogenase: 123508810, 123508907; long-chain-acyl-CoA dehydrogenase: 123503282.
10) 2-trans-Dodecenoyl-CoA <=> (S)-3-Hydroxydodecanoyl-CoA. (S)-3-Hydroxydodecanoyl-CoA <=> 2-trans-Dodecenoyl-CoA + H2O (R04170, EC 4.2.1.17). Catalysed by enoyl-CoA hydratase: Echs1.
11) (S)-3-Hydroxydodecanoyl-CoA <=> 3-Oxododecanoyl-CoA. (S)-3-Hydroxydodecanoyl-CoA + NAD+ <=> 3-Oxododecanoyl-CoA + NADH + H+ (R04741, EC 1.1.1.35). Catalysed by 3-hydroxyacyl-CoA dehydrogenase: 123510531.
12) 3-Oxododecanoyl-CoA <=> Decanoyl-CoA + Acetyl-CoA. Decanoyl-CoA + Acetyl-CoA <=> CoA + 3-Oxododecanoyl-CoA (R04742, EC 2.3.1.16). Catalysed by acetyl-CoA acyltransferase 2: yip2; acetyl-CoA acyltransferase: Mtpbeta.
13) Decanoyl-CoA => trans-Dec-2-enoyl-CoA. Decanoyl-CoA + FAD <=> trans-Dec-2-enoyl-CoA + FADH2 (R04754, EC 1.3.3.6, 1.3.8.7, 1.3.8.8). Catalysed by acyl-CoA oxidase: Acox3, 123512291, ACOX1, 123513167; acyl-CoA dehydrogenase: 123508810, 123508907; long-chain-acyl-CoA dehydrogenase: 123503282.
14) trans-Dec-2-enoyl-CoA <=> (S)-Hydroxydecanoyl-CoA. (S)-Hydroxydecanoyl-CoA <=> trans-Dec-2-enoyl-CoA + H2O (R04744, EC 4.2.1.17). Catalysed by enoyl-CoA hydratase: Echs1.
15) (S)-Hydroxydecanoyl-CoA <=> 3-Oxodecanoyl-CoA. (S)-Hydroxydecanoyl-CoA + NAD+ <=> 3-Oxodecanoyl-CoA + NADH + H+ (R04743, EC 1.1.1.35). Catalysed by 3-hydroxyacyl-CoA dehydrogenase: 123510531.
16) 3-Oxodecanoyl-CoA <=> Octanoyl-CoA + Acetyl-CoA. Octanoyl-CoA + Acetyl-CoA <=> CoA + 3-Oxodecanoyl-CoA (R03778, EC 2.3.1.16). Catalysed by acetyl-CoA acyltransferase 2: yip2; acetyl-CoA acyltransferase: Mtpbeta.
17) Octanoyl-CoA => trans-Oct-2-enoyl-CoA. Octanoyl-CoA + FAD <=> trans-Oct-2-enoyl-CoA + FADH2 (R03777, EC 1.3.3.6, 1.3.8.7, 1.3.8.8). Catalysed by acyl-CoA oxidase: Acox3, 123512291, ACOX1, 123513167; acyl-CoA dehydrogenase: 123508810, 123508907; long-chain-acyl-CoA dehydrogenase: 123503282.
18) trans-Oct-2-enoyl-CoA <=> (S)-3-Hydroxyoctanoyl-CoA. (S)-3-Hydroxyoctanoyl-CoA <=> trans-Oct-2-enoyl-CoA + H2O (R04746, EC 4.2.1.17). Catalysed by enoyl-CoA hydratase: Echs1.
19) (S)-3-Hydroxyoctanoyl-CoA <=> 3-Oxooctanoyl-CoA. (S)-3-Hydroxyoctanoyl-CoA + NAD+ <=> 3-Oxooctanoyl-CoA + NADH + H+ (R04745, EC 1.1.1.35). Catalysed by 3-hydroxyacyl-CoA dehydrogenase: 123510531.
20) 3-Oxooctanoyl-CoA <=> Hexanoyl-CoA + Acetyl-CoA. Hexanoyl-CoA + Acetyl-CoA <=> CoA + 3-Oxooctanoyl-CoA (R04747, EC 2.3.1.16). Catalysed by acetyl-CoA acyltransferase 2: yip2; acetyl-CoA acyltransferase: Mtpbeta.
21) Hexanoyl-CoA => trans-Hex-2-enoyl-CoA. Hexanoyl-CoA + FAD <=> trans-Hex-2-enoyl-CoA + FADH2 (R04751, EC 1.3.3.6, 1.3.8.1, 1.3.8.5, 1.3.8.7, 1.3.8.8). Catalysed by acyl-CoA oxidase: Acox3, 123512291, ACOX1, 123513167; butyryl-CoA dehydrogenase: Arc42 (123510565); acyl-CoA dehydrogenase: 123508810, 123508907; long-chain-acyl-CoA dehydrogenase: 123503282; short-chain 2-methylacyl-CoA dehydrogenase: 123519321.
22) trans-Hex-2-enoyl-CoA <=> (S)-Hydroxyhexanoyl-CoA. (S)-Hydroxyhexanoyl-CoA <=> trans-Hex-2-enoyl-CoA + H2O (R04749, EC 4.2.1.17). Catalysed by enoyl-CoA hydratase: Echs1.
23) (S)-Hydroxyhexanoyl-CoA <=> 3-Oxohexanoyl-CoA. (S)-Hydroxyhexanoyl-CoA + NAD+ <=> 3-Oxohexanoyl-CoA + NADH + H+ (R04748, EC 1.1.1.35). Catalysed by 3-hydroxyacyl-CoA dehydrogenase: 123510531.
24) 3-Oxohexanoyl-CoA <=> Butanoyl-CoA + Acetyl-CoA. Acetyl-CoA + Butanoyl-CoA <=> CoA + 3-Oxohexanoyl-CoA (R01177, EC 2.3.1.16, 2.3.1.9). Catalysed by acetyl-CoA C-acetyltransferase: Acat2 (123506356), Acat1 (123509064); acetyl-CoA acyltransferase 2: yip2; acetyl-CoA acyltransferase: Mtpbeta.
25) Butanoyl-CoA => Crotonoyl-CoA. Butanoyl-CoA + FAD <=> FADH2 + Crotonoyl-CoA (R01175, EC 1.3.3.6, 1.3.8.1, 1.3.8.7). Catalysed by acyl-CoA oxidase: Acox3, 123512291, ACOX1, 123513167; butyryl-CoA dehydrogenase: Arc42; acyl-CoA dehydrogenase: 123508810, 123508907; short-chain 2-methylacyl-CoA dehydrogenase: 123519321.
26) Crotonoyl-CoA <=> (S)-3-Hydroxybutanoyl-CoA. (S)-3-Hydroxybutanoyl-CoA <=> Crotonoyl-CoA + H2O (R03026, EC 4.2.1.17). Catalysed by enoyl-CoA hydratase: Echs1.
27) (S)-3-Hydroxybutanoyl-CoA <=> Acetoacetyl-CoA. (S)-3-Hydroxybutanoyl-CoA + NAD+ <=> Acetoacetyl-CoA + NADH + H+ (R01975, EC 1.1.1.35). Catalysed by 3-hydroxyacyl-CoA dehydrogenase: 123510531.
28) Acetoacetyl-CoA <=> Acetyl-CoA. 2 Acetyl-CoA <=> CoA + Acetoacetyl-CoA (R00238, EC 2.3.1.16, 2.3.1.9). Catalysed by acetyl-CoA C-acetyltransferase: Acat2, Acat1; acetyl-CoA acyltransferase 2: yip2; acetyl-CoA acyltransferase: Mtpbeta.

Further reactions
* Hexadecanoic acid <=> Palmitoyl-CoA. ATP + Hexadecanoic acid + CoA <=> AMP + Palmitoyl-CoA + Diphosphate (R01280, EC 6.2.1.3). Catalysed by long-chain-fatty-acid---CoA ligase: 123505986, 123508139, Acsl (123509485), 123512367; long-chain-fatty-acid---CoA ligase: 123498738, 123505690.
* L-Palmitoylcarnitine => Palmitoyl-CoA. Palmitoyl-CoA + L-Carnitine <=> CoA + L-Palmitoylcarnitine (R01923, EC 2.3.1.21). Catalysed by carnitine O-palmitoyltransferase 1, liver isoform: 123506438, whd (123520589); carnitine O-palmitoyltransferase 2: CPT2 (123516220).
* Glutaryl-CoA => Crotonoyl-CoA. Glutaryl-CoA + FAD <=> FADH2 + Crotonoyl-CoA + CO2 (R02487, EC 1.3.8.6). Catalysed by glutaryl-CoA dehydrogenase: 123516846.
* cis,cis-3,6-Dodecadienoyl-CoA <=> trans,cis-Lauro-2,6-dienoyl-CoA (R04756, EC 5.3.3.8). Catalysed by Delta3-Delta2-enoyl-CoA isomerase: 123503528, 123509673, 123513981.
* Primary alcohol <=> Aldehyde. Primary alcohol + NAD+ <=> Aldehyde + NADH + H+ (R00623, EC 1.1.1.1). Catalysed by S-(hydroxymethyl)glutathione dehydrogenase / alcohol dehydrogenase: Fdh (123520515).
* Aldehyde <=> Fatty acid. Aldehyde + NAD+ + H2O <=> Fatty acid + NADH + H+ (R00631, EC 1.2.1.3). Catalysed by aldehyde dehydrogenase (NAD+): Aldh (123502888), 123511224, 123520828; aldehyde dehydrogenase family 9 member A1: 123515200; aldehyde dehydrogenase family 7 member A1: Aldh7A1 (123520370).

Modules complete in this genome
* beta-Oxidation, acyl-CoA synthesis (M00086)
* beta-Oxidation (M00087)
